Gluconeogenesis in Methanobacterium subterraneum

Class: Carbohydrate biosynthesis. Proteins placed by automatic annotation (unreviewed entries).

Member: fructose-bisphosphatase (EC 3.1.3.11); fructose-bisphosphate aldolase (EC 4.1.2.13). Genes: fbp (BK009_06020, A0A2H4VCP1)
  beta-D-fructose 1,6-bisphosphate + H2O = beta-D-fructose 6-phosphate + phosphate [RHEA:11064]
  beta-D-fructose 1,6-bisphosphate = D-glyceraldehyde 3-phosphate + dihydroxyacetone phosphate [RHEA:14729]
Member: pyruvate, water dikinase (EC 2.7.9.2). Genes: BK009_07250 (A0A2H4VQY2)
  pyruvate + ATP + H2O = phosphoenolpyruvate + AMP + phosphate + 2 H(+) [RHEA:11364]
Member: triose-phosphate isomerase (EC 5.3.1.1). Genes: tpiA (BK009_10915, A0A2H4VSU5)
  D-glyceraldehyde 3-phosphate = dihydroxyacetone phosphate [RHEA:18585]
